Molybdopterin biosynthesis in Povalibacter uvarum

Class: Cofactor biosynthesis. Proteins placed by automatic annotation (unreviewed entries).

Member: molybdopterin synthase (EC 2.8.1.12). Genes: HNQ60_002458 (A0A841HKK1)
  2 [molybdopterin-synthase sulfur-carrier protein]-C-terminal-Gly-aminoethanethioate + cyclic pyranopterin phosphate + H2O = molybdopterin + 2 [molybdopterin-synthase sulfur-carrier protein]-C-terminal Gly-Gly + 2 H(+) [RHEA:26333]
Member: molybdopterin molybdotransferase (EC 2.10.1.1). Genes: HNQ60_002462 (A0A841HK49)
  adenylyl-molybdopterin + molybdate = Mo-molybdopterin + AMP + H(+) [RHEA:35047]
Member: GTP 3',8-cyclase (EC 4.1.99.22). Genes: moaA (HNQ60_002461, A0A841HMS9)
  GTP + AH2 + S-adenosyl-L-methionine = (8S)-3',8-cyclo-7,8-dihydroguanosine 5'-triphosphate + 5'-deoxyadenosine + L-methionine + A + H(+) [RHEA:49576]
Member: cyclic pyranopterin monophosphate synthase (EC 4.6.1.17). Genes: HNQ60_002460 (A0A841HMK2)
  (8S)-3',8-cyclo-7,8-dihydroguanosine 5'-triphosphate = cyclic pyranopterin phosphate + diphosphate [RHEA:49580]
